EMBL GEMs Haematospirillum jordaniae H5569: Reactions with no subsystem
Organism: Haematospirillum jordaniae H5569
15 reactions and 8 genes.

- Glutaredoxin (oxidized) + 2 Reduced glutathione → Glutaredoxin (reduced) + Oxidized glutathione in the cytosol. Glutaredoxin reductase (EC 1.8.4.2), encoded by grxC [WP_066132049_1].
- 2 Reduced glutathione + S-Sulfo-L-cysteine ⇌ L-Cysteine + Oxidized glutathione + H+ + Sulfite in the cytosol. SCYSSL, no gene assigned.
- 0.000215957 10-Formyltetrahydrofolate + 0.497466 L-Alanine + 0.000215957 S-Adenosyl-L-methionine + 0.286451 L-Arginine + 0.233442 L-Asparagine + 0.233442 L-Aspartate + 52.4155 ATP + 0.00504062 Calcium + 0.00504062 Chloride + 0.000557809 CoA + 9.68419e-05 Co2+ + 0.129292 CTP + 0.000686609 Cu2+ + 0.0886878 L-Cysteine + 0.0253397 DATP + 0.0261638 DCTP + 0.0261638 DGTP + 0.0253397 DTTP + 0.000215957 FAD + 0.00650293 Fe2+ + 0.00756142 Fe3+ + 0.254849 L-Glutamine + 0.254849 L-Glutamate + 0.59329 Glycine + 0.208303 GTP + 47.0666 H2O + 0.0917461 L-Histidine + 0.281354 L-Isoleucine + 0.189029 Potassium + 0.436303 L-Leucine + 0.332324 L-Lysine + 0.148832 L-Methionine + 0.00840103 Magnesium + 0.000215957 5,10-Methylenetetrahydrofolate + 0.000669178 Mn2+ + 9.68419e-05 Menaquinol 8 + 0.00177318 NAD+ + 0.000432883 NADP+ + 0.179414 L-Phenylalanine + 0.214074 L-Proline + 0.000215957 Pyridoxal 5'-phosphate + 0.000215957 Riboflavin + 0.208977 L-Serine + 0.004201 Sulfate + 0.000215957 5,6,7,8-Tetrahydrofolate + 0.000215957 Thiamine diphosphate + 0.245675 L-Threonine + 0.0550478 L-Tryptophan + 0.133541 L-Tyrosine + 0.0968419 Undecaprenyl-diphospho-N-acetylmuramoyl-(N-acetylglucosamine)-L-ala-D-glu-meso-2,6-diaminopimeloyl-D-ala-D-ala + 0.139553 UTP + 0.409798 L-Valine + 0.000330231 Zinc → 52.2462 ADP + 52.2462 H+ + 52.242 Phosphate + 0.749462 Diphosphate in the cytosol. Biomass reaction, no gene assigned.
- Acetoacetyl-CoA + H+ + NADH ⇌ NAD+ + S 3 Hydroxybutyryl CoA in the cytosol. 3 hydroxyacyl CoA dehydrogenase  acetoacetyl CoA, encoded by AY555_RS03550 [WP_066133548_1] or AY555_RS07155 [WP_066135154_1].
- S 3 Hydroxybutyryl CoA ⇌ Crotonoyl-CoA + H2O in the cytosol. 3 hydroxyacyl CoA dehydratase  3 hydroxybutanoyl CoA, no gene assigned.
- 2-Hydroxyhepta-2-4-dienedioate ⇌ 2-Oxohept-3-ene-1,7-dioate in the cytosol. 2-hydroxyhepta-2,4-diene-1,7-dioate isomerase, no gene assigned.
- 5-Formamido-1-(5-phospho-D-ribosyl)imidazole-4-carboxamide → H2O + IMP in the cytosol. IMP cyclohydrolase (EC 3.5.4.10), encoded by purH [WP_066133660_1].
- 3-Oxohexanoyl-CoA + CoA → Acetyl-CoA + Butanoyl-CoA in the cytosol. 3-ketoacyl-CoA thiolase (EC 2.3.1.9), encoded by AY555_RS00765 [WP_066132132_1] or AY555_RS07160 [WP_066136758_1].
- 3-Oxooctanoyl-CoA + CoA → Acetyl-CoA + Hexanoyl-CoA (n-C6:0CoA) in the cytosol. 3-ketoacyl-CoA thiolase (EC 2.3.1.9), encoded by AY555_RS07160 [WP_066136758_1].
- 3-Oxodecanoyl-CoA + CoA → Acetyl-CoA + Octanoyl-CoA (n-C8:0CoA) in the cytosol. 3-ketoacyl-CoA thiolase (EC 2.3.1.9), encoded by AY555_RS07160 [WP_066136758_1].
- 3-Oxododecanoyl-CoA + CoA → Acetyl-CoA + Decanoyl-CoA (n-C10:0CoA) in the cytosol. 3-ketoacyl-CoA thiolase (EC 2.3.1.9), encoded by AY555_RS07160 [WP_066136758_1].
- 3-Oxotetradecanoyl-CoA + CoA → Acetyl-CoA + Dodecanoyl-CoA (n-C12:0CoA) in the cytosol. 3-ketoacyl-CoA thiolase (EC 2.3.1.9), encoded by AY555_RS07160 [WP_066136758_1].
- 3-Oxohexadecanoyl-CoA + CoA → Acetyl-CoA + Tetradecanoyl-CoA (n-C14:0CoA) in the cytosol. 3-ketoacyl-CoA thiolase (EC 2.3.1.9), encoded by AY555_RS07160 [WP_066136758_1].
- 3-Phospho-D-glyceroyl phosphate + ADP ⇌ 3-Phospho-D-glycerate + ATP in the cytosol. Phosphoglycerate kinase, encoded by AY555_RS02070 [WP_066132789_1].
- L-Glutamate + N-Succinyl-2-L-amino-6-oxoheptanedioate → 2-Oxoglutarate + N-Succinyl-LL-2,6-diaminoheptanedioate in the cytosol. Succinyldiaminopimelate transaminase (EC 2.6.1.17), encoded by AY555_RS01950 [WP_066132729_1].